Protein homeostasis > proteolysis > metallopeptidase activities > aminopeptidase activities > M24-class methionyl aminopeptidase (MAP2)
Oryza sativa ssp. japonica, MapMan bin assignment (PLAZA 5.0)

Identifier: 19.4.5.6.2
Parent bin: Protein homeostasis > proteolysis > metallopeptidase activities > aminopeptidase activities

Genes assigned to this bin (2):
- LOC4352851 (methionine aminopeptidase 2B)
- LOC4346194 (methionine aminopeptidase 2A)
